Lysine degradation in Paraclostridium dentum
Subsystem of 2662455.3 (emmamglass/ProbioticsAndWomensHealth), a genome-scale metabolic model of Paraclostridium dentum. It holds 6 reactions and 8 genes.
The model file names no subsystems; reactions are grouped by the subsystem or pathway that their identifiers have in BiGG, VMH, KEGG or MetaCyc, so a group may be only a fragment of its pathway.
Identifiers like ctae:BGI42_07950 are KEGG genes, often of other species, which seem to stand in for this genome's matching genes.

reaction | equation | compartment | EC | gene rule | PMID
rxn00994_c: Butanoyl-CoA:acetoacetate CoA-transferase | Acetoacetate + Butyryl-CoA <-> Acetoacetyl-CoA + Butyrate | cytosol | 2.8.3.9 | ctae:BGI42_07950 or crs:FQB35_13620 | -
rxn00321_c: L-Lysine 2,3-aminomutase | L-Lysine <-> L-beta-Lysine | cytosol | 5.4.3.2 | tli:Tlie_0336 or carg:RSJ17_19905 | -
rxn02344_c: (3S)-3,6-Diaminohexanoate 5,6-aminomutase | L-beta-Lysine <-> (3S,5S)-3,5-Diaminocaproate | cytosol | 5.4.3.3 | carg:RSJ17_19890 or carg:RSJ17_19885 | -
rxn02403_c: L-erythro-3,5-diaminohexanoate:NAD+ oxidoreductase (deaminating) | H2O + NAD + (3S,5S)-3,5-Diaminocaproate <-> (S)-5-Amino-3-oxohexanoate + NADH + NH3 + H+ | cytosol | 1.4.1.11 | cst:CLOST_1383 | -
rxn02045_c: D-2,6-Diaminohexanoic acid 5,6-aminomutase | D-Lysine <-> 2,5-Diaminohexanoate | cytosol | 5.4.3.4 | carg:RSJ17_19890 or carg:RSJ17_19885 | -
rxn02170_c: L-3-Aminobutyryl-CoA ammonia-lyase | L-3-Aminobutyryl-CoA -> NH3 + Crotonyl-CoA | cytosol | 4.3.1.14 | fnu:FN1869 | -

Genes: ctae:BGI42_07950, crs:FQB35_13620, tli:Tlie_0336, carg:RSJ17_19905, carg:RSJ17_19890, carg:RSJ17_19885, cst:CLOST_1383, fnu:FN1869